# External stimuli response > pathogen > defense mechanisms > systemic acquired resistance (SAR) > NPR1-interactive transcription factor (TGA)

Organism: Erigeron canadensis
Source: MapMan bin assignment (PLAZA 5.0)

Genes assigned to this bin (3):
- ECA233G3685
- ECA238G1817
- ECA246G4907

Identifier: 26.9.3.1.2
Parent bin: External stimuli response > pathogen > defense mechanisms > systemic acquired resistance (SAR)
